Organism: Rattus norvegicus (translated from human by orthology)

Regulation collected from pathway and interaction resources:
1. App (Amyloid-beta precursor protein) acts on [this gene product] [CellTalkDB; PMID 19126676]
2. Cntn4 (Contactin-4) acts on [this gene product] [Cellinker; PMID 32589946]
3. Epas1 regulates transcription of [this gene product] [PAZAR; PMID 20061373]
4. Tp53 (Cellular tumor antigen p53) induces transcription of [this gene product] [ExTRI, NTNU.Curated; PMID 17533371]
5. Binding partners, no direction known: A0A023ILS4 [HPRD, SPIKE; PMID 16169070]; A0A8I5ZKM2 [HPRD, SPIKE; PMID 16169070]; A0A8I6G5P0 [HPRD, SPIKE; PMID 16169070]; A6JYZ6 [HPRD, SPIKE; PMID 16169070]; A6KMN5 [HPRD, SPIKE; PMID 16169070]; AC095947.1 [HPRD, SPIKE; PMID 16169070]; Apbb1 [HINT, HPRD, SPIKE; PMID 10081969, 33961781, 8894693, 16713569]; [this gene product] [DIP, HINT, IntAct; PMID 21930949, 16193067, 21574595, 21715329, 25760599]; Dab1 [HPRD, Lit-BM-17; PMID 10460257]; Mphosph6 [HPRD, SPIKE; PMID 16169070]; Naca [HPRD, SPIKE; PMID 16169070]; Phf10 [HPRD, SPIKE; PMID 16169070]; Pnp [HPRD, SPIKE; PMID 16169070]; Sat1 [HPRD, SPIKE; PMID 16169070]; Stx5 [HPRD, SPIKE; PMID 16169070]; Tcf21 [HPRD, SPIKE; PMID 16169070]; Tk1 [HPRD, Lit-BM-17, SPIKE; PMID 16169070, 21900206]; Toe1 [HPRD, SPIKE; PMID 16169070]; Tsc22d1 [HPRD, Lit-BM-17, SPIKE; PMID 16169070, 21900206]; Utp14a [HPRD, Lit-BM-17, SPIKE; PMID 16169070, 15383276, 16713569]; Znf24 [HPRD, Lit-BM-17, SPIKE; PMID 16169070]

Target: Aplp1
Identifier: A0A8I6AD03